Glycosylphosphatidylinositol-anchor biosynthesis in Exidia glandulosa HHB12029

Class: Glycolipid biosynthesis. Proteins placed by automatic annotation (unreviewed entries).

Other members. Genes: EXIGLDRAFT_734824 (A0A165AZU9), EXIGLDRAFT_630045 (A0A165BF66), EXIGLDRAFT_731711 (A0A165BRW1), EXIGLDRAFT_729777 (A0A165CGQ5), EXIGLDRAFT_680471 (A0A165EHC3), EXIGLDRAFT_652297 (A0A165EMF5), EXIGLDRAFT_180836 (A0A165F3N8), EXIGLDRAFT_97710 (A0A165H238), EXIGLDRAFT_837005 (A0A165H8Z7), EXIGLDRAFT_609822 (A0A165K912), EXIGLDRAFT_833309 (A0A165KU43), EXIGLDRAFT_732212 (A0A165KU79), EXIGLDRAFT_669365 (A0A165M327), EXIGLDRAFT_605368 (A0A165MT40), EXIGLDRAFT_723883 (A0A165MVK9), EXIGLDRAFT_830861 (A0A165N4P5), EXIGLDRAFT_600169 (A0A165R201), EXIGLDRAFT_616317 (A0A166ADP3)
